Organism: Sphingomonas parva (ex Maeng et al. 2020). Proteins placed by automatic annotation (unreviewed entries).

Member: cytochrome-c oxidase (EC 7.1.1.9). Genes: ctaD (E2493_14260, A0A4Y8ZQH7), ctaD (E2493_07365, A0A4Y8ZS51), ctaD (E2493_07540, A0A4Y8ZWQ7), ccoN (E2493_03415, A0A4Y8ZXT0)
  4 Fe(II)-[cytochrome c] + O2 + 8 H(+)(in) = 4 Fe(III)-[cytochrome c] + 2 H2O + 4 H(+)(out) [RHEA:11436]
Other members. Genes: ccoP (E2493_03400, A0A4Y8ZYI9)

Pathway: oxidative phosphorylation (energy metabolism) in Sphingomonas parva (ex Maeng et al. 2020).
